Pathway: O-Antigen nucleotide sugar biosynthesis - Lingula anatina
KEGG pathway lak00541
Organism: Lingula anatina (Eukaryotes > Animals > other Protostomes > Brachiopoda)
The steps and any description are KEGG's general ones. This genome's genes are matched to them by orthology.
Class: Metabolism > Glycan biosynthesis and metabolism

[GDP-L-Fuc biosynthesis, GDP-Man => GDP-L-Fuc (module M01016, complete in this genome)]
(1) GDP-mannose => GDP-4-dehydro-6-deoxy-D-mannose. GDP-mannose <=> GDP-4-dehydro-6-deoxy-D-mannose + H2O (R00888, EC 4.2.1.47). Catalysed by GDPmannose 4,6-dehydratase: 106159429, 106161208.
(2) GDP-4-dehydro-6-deoxy-D-mannose => GDP-L-fucose. GDP-L-fucose + NADP+ <=> GDP-4-dehydro-6-deoxy-D-mannose + NADPH + H+ (R05692, EC 1.1.1.271). Catalysed by GDP-L-fucose synthase: 106173884.

[Further reactions]
  UDP-glucose => UDP-glucuronate. UDP-glucose + H2O + 2 NAD+ <=> UDP-glucuronate + 2 NADH + 2 H+ (R00286, EC 1.1.1.22). Catalysed by UDPglucose 6-dehydrogenase: 106179538.
  dTDP-glucose => dTDP-4-oxo-6-deoxy-D-glucose. dTDP-glucose <=> dTDP-4-oxo-6-deoxy-D-glucose + H2O (R06513, EC 4.2.1.46). Catalysed by dTDP-glucose 4,6-dehydratase: 106153414, 106165505, 106179562.
  UDP-glucose => UDP-4-dehydro-6-deoxy-D-glucose. UDP-glucose <=> UDP-4-dehydro-6-deoxy-D-glucose + H2O (R00293, EC 4.2.1.76). Catalysed by UDP-glucose 4,6-dehydratase: 106171795, LOC106181385 (106181385).
  D-Mannose 1-phosphate <=> GDP-mannose. GTP + D-Mannose 1-phosphate <=> Diphosphate + GDP-mannose (R00885, EC 2.7.7.13). Catalysed by mannose-1-phosphate guanylyltransferase: 106152870, 106166896, 106179290.
  Ferricytochrome b5 => Ferrocytochrome b5. NADH + 2 Ferricytochrome b5 <=> NAD+ + 2 Ferrocytochrome b5 + H+ (R00100, EC 1.6.2.2). Catalysed by cytochrome-b5 reductase: 106153265, 106159640, 106176791.
  N-Acetylneuraminate => N-Acetyl-D-mannosamine. N-Acetylneuraminate <=> N-Acetyl-D-mannosamine + Pyruvate (R01811, EC 4.1.3.3). Catalysed by N-acetylneuraminate lyase: 106155637, 106181349.
  D-Glucose 1-phosphate <=> UDP-glucose. UTP + D-Glucose 1-phosphate <=> Diphosphate + UDP-glucose (R00289, EC 2.7.7.9). Catalysed by UTP--glucose-1-phosphate uridylyltransferase: 106172757.
  N-Acetyl-alpha-D-glucosamine 1-phosphate => UDP-N-acetyl-alpha-D-glucosamine. UTP + N-Acetyl-alpha-D-glucosamine 1-phosphate <=> Diphosphate + UDP-N-acetyl-alpha-D-glucosamine (R00416, EC 2.7.7.23). Catalysed by UDP-N-acetylglucosamine/UDP-N-acetylgalactosamine diphosphorylase: 106173092.

[Modules complete in this genome]
  GDP-L-Fuc biosynthesis, GDP-Man => GDP-L-Fuc (M01016)
